Drug metabolism - other enzymes in Nematostella vectensis
Subsystem of Path2Models BMID000000140638, a genome-scale metabolic model of Nematostella vectensis. It holds 24 reactions and 21 genes.
The model assigns no subsystems; reactions are grouped by the KEGG pathway of their KEGG reaction, so a group may be only a fragment of its pathway. Arrows are two-way because the pipeline did not curate directions.

reaction | equation | compartment | EC | gene rule | PMID
MNXR7696_i: S-Adenosyl-L-methionine:thiopurine S-methyltransferase | H(+) + 6-methylthiopurine + S-adenosyl-L-homocysteine <-> purine-6-thiol + S-adenosyl-L-methionine | intracellular | 2.1.1.67 | NEMVE_v1g238963 | -
MNXR60703_i: 6-thioinosine 5'-monophosphate:diphosphate phospho-D-ribosyltransferase | purine-6-thiol + 5-phosphoribosyl diphosphate <-> diphosphate(3-) + 6-Thioinosine 5'-monophosphate | intracellular | 2.4.2.8 | NEMVE_v1g131270 | -
MNXR45965_i: S-adenosyl-L-methionine:6-thioinosine 5'-monophosphate S-methyltransferase | H(+) + S-adenosyl-L-homocysteine + 6-Methylthioinosine-5'-monophosphate <-> S-adenosyl-L-methionine + 6-Thioinosine 5'-monophosphate | intracellular | 2.1.1.67 | NEMVE_v1g238963 | -
MNXR60707_i: inosine triphosphate pyrophosphatase | H2O + 6-Thioinosine-5'-triphosphate <-> H(+) + diphosphate(3-) + 6-Thioinosine 5'-monophosphate | intracellular | 3.6.1.19 | NEMVE_v1g163483 | -
MNXR45966_i: 6-thioinosine 5'-monophosphate:NAD+ oxidoreductase | H2O + NAD(+) + 6-Thioinosine 5'-monophosphate <-> H(+) + NADH(2-) + 6-Thioxanthine 5'-monophosphate | intracellular | 1.1.1.205 | NEMVE_v1g177384 or NEMVE_v1g236271 | -
MNXR60708_i: 6-thioxanthine 5'-monophosphate:L-glutamine amido-ligase (AMP-forming) | H2O + ATP + L-glutamine zwitterion + 6-Thioxanthine 5'-monophosphate <-> 2 H(+) + diphosphate(3-) + AMP + L-glutamate + 6-Thioguanosine monophosphate | intracellular | 6.3.5.2 | NEMVE_v1g191624 | -
MNXR45972_i: S-adenosyl-L-methionine:6-thioguanosine monophosphate S-methyltransferase | H(+) + S-adenosyl-L-homocysteine + 6-Methylthioguanosine monophosphate <-> S-adenosyl-L-methionine + 6-Thioguanosine monophosphate | intracellular | 2.1.1.67 | NEMVE_v1g238963 | -
MNXR60709_i: 6-thioguanosine monophosphate:diphosphate phospho-D-ribosyltransferase | diphosphate(3-) + 6-Thioguanosine monophosphate <-> Thioguanine + 5-phosphoribosyl diphosphate | intracellular | 2.4.2.8 | NEMVE_v1g131270 | -
MNXR60704_i: 6-methylthiopurine 5'-monophosphate ribonucleotide:diphosphate phospho-D-ribosyltransferase | 6-methylthiopurine + 5-phosphoribosyl diphosphate <-> diphosphate(3-) + 6-Methylthioinosine-5'-monophosphate | intracellular | 2.4.2.8 | NEMVE_v1g131270 | -
MNXR57921_i: 5-fluorouridine monophosphate:diphosphate phospho-alpha-D-ribosyl-transferase | 5-phosphoribosyl diphosphate + 5-FU <-> diphosphate(3-) + 5-Fluorouridine monophosphate | intracellular | 2.4.2.10, 2.4.2.9 | NEMVE_v1g81583 | -
MNXR60701_i: ATP:5-fluorouridine 5'-phosphotransferase | ATP + 5-fluorouridine <-> ADP + 5-Fluorouridine monophosphate | intracellular | 2.7.1.48 | NEMVE_v1g206949 | -
MNXR12879_i: 6-mercaptopurin:oxygen oxidoreductase | 2 hydrogen peroxide + 6-Thiourate <-> purine-6-thiol + 2 H2O + 2 dioxygen | intracellular | 1.17.3.2 | NEMVE_v1g192610 | -
MNXR60716_i: R08257 | glutaraldehyde + 2 H2O + 2 an oxidized flavoprotein + NPC <-> 2 a reduced flavoprotein + 2 dioxygen + Irinotecan | intracellular | 1.14.14.1 | NEMVE_v1g142057 | -
MNXR60715_i: R08256 | APC <-> Irinotecan | intracellular | 1.14.14.1 | NEMVE_v1g142057 | -
MNXR60700_i: 5-fluorouridine:phosphate alpha-D-ribosyltransferase | 5-fluorouridine + phosphate <-> alpha-D-ribose 1-phosphate(2-) + 5-FU | intracellular | 2.4.2.3 | NEMVE_v1g241497 | -
MNXR58871_i: 5-fluorodeoxyuridine:phosphate deoxy-alpha-D-ribosyltransferase | 2-deoxy-alpha-D-ribose 1-phosphate(2-) + 5-FU <-> 5-fluoro-2'-deoxyuridine + phosphate | intracellular | 2.4.2.4 | NEMVE_v1g241446 | -
MNXR60702_i: ATP:5-fluorodeoxyuridine 5'-phosphotransferase | H(+) + F-dUMP + ADP <-> ATP + 5-fluoro-2'-deoxyuridine | intracellular | 2.7.1.21 | NEMVE_v1g226402 or NEMVE_v1g243527 | -
MNXR57739_i: 5,6-dihydro-5-fluorouracil:NADP+ 5-oxidoreductase | H(+) + NADPH + 5-FU <-> NADP(+) + 5,6-Dihydro-5-fluorouracil | intracellular | 1.3.1.1, 1.3.1.2 | NEMVE_v1g190441 | -
MNXR45956_i: 5,6-dihydro-5-fluorouracil amidohydrolase | H2O + 5,6-Dihydro-5-fluorouracil <-> H(+) + 2-Fluoro-3-ureidopropionic acid | intracellular | 3.5.2.2 | NEMVE_v1g161336 | -
MNXR60699_i: alpha-fluoro-beta-ureidopropionic acid amidohydrolase | 2 H(+) + H2O + 2-Fluoro-3-ureidopropionic acid <-> alpha-Fluoro-beta-alanine + CO(2) + NH4(+) | intracellular | 3.5.1.6 | NEMVE_v1g211696 | -
MNXR17923_i: 5'-deoxy-5-fluorocytidine aminohydrolase | H(+) + H2O + 5'-Deoxy-5-fluorocytidine <-> NH4(+) + 5'-Deoxy-5-fluorouridine | intracellular | 3.5.4.5 | NEMVE_v1g211508 | -
MNXR60696_i: 5'-deoxy-5-fluorouridine:phosphate deoxy-alpha-D-ribosyltransferase | 5-deoxy-alpha-D-ribose 1-phosphate(2-) + 5-FU <-> 5'-Deoxy-5-fluorouridine + phosphate | intracellular | 2.4.2.4 | NEMVE_v1g241446 | -
MNXR60717_i: R08259 | H(+) + UDP + SN-38G <-> SN-38 + UDP-alpha-D-glucuronate(3-) | intracellular | 2.4.1.17 | NEMVE_v1g122091 | -
MNXR17956_i: SN38 glucuronide glucuronosohydrolase | H2O + SN-38G <-> D-glucopyranuronate + SN-38 | intracellular | 3.2.1.31 | NEMVE_v1g163145 or NEMVE_v1g30997 | -

Genes: NEMVE_v1g238963, NEMVE_v1g131270, NEMVE_v1g191624, NEMVE_v1g163483, NEMVE_v1g192610, NEMVE_v1g241497, NEMVE_v1g241446, NEMVE_v1g190441, NEMVE_v1g161336, NEMVE_v1g211696, NEMVE_v1g81583, NEMVE_v1g206949, NEMVE_v1g226402, NEMVE_v1g243527, NEMVE_v1g177384, NEMVE_v1g236271, NEMVE_v1g211508, NEMVE_v1g122091, NEMVE_v1g142057, NEMVE_v1g163145, NEMVE_v1g30997